AGORA2 Enterococcus sp C1: Cell wall biosynthesis
Organism: Enterococcus sp C1
55 reactions and 22 genes.

- N-Acetyl-beta-D-mannosaminyl-1,4-N-acetyl-D- glucosaminyldiphosphoundecaprenol + 45 CDPglycerol ⇌ 45 CMP + 45 H+ + Prenol-45n teichoic acid in the cytosol. CDP-glycerol polyglycerophosphate glycerophosphotransferase, encoded by YS9_RS13715 and YS9_RS13725. MetaNetX MNXR28650.
- 45 D-alanine + 45 ATP + Prenol-45n teichoic acid → 45 AMP + 45 H2O + 45 Diphosphate + Prenol-45n teichoic acid-alanine substituted in the cytosol. D-alanine-polyphosphoribitol ligase, no gene assigned. MetaNetX MNXR28649.
- Peptidoglycan polymer (n-1 subunits) + Prenol-45n teichoic acid-alanine substituted ⇌ glycerol teichoic acid (n=45), linked, D-ala substituted + Undecaprenyl phosphate in the cytosol. Teichoic acid D-alanine substituted export, encoded by YS9_RS09010 and (YS9_RS09440 or YS9_RS09005). MetaNetX MNXR28654.
- UDP-N-acetyl-alpha-D-glucosamine(2-) + Undecaprenyl phosphate → UMP + Undecaprenyl diphospho N-acetyl-glucosamine in the cytosol. UDP-N-acetylglucosamine:undecaprenylphosphate N-acetylglucosamine -1-phosphate transferase (EC 2.7.8.33), encoded by YS9_RS03725. MetaNetX MNXR81467.
- H2O + 30 UDP-N-acetyl-D-galactosamine(2-) + 30 UDPglucose ⇌ minor teichoic acid (acetylgalactosamine glucose phosphate, n=30) + 30 UDP + 30 UMP in the cytosol. Minor teichoic acid synthesis (n=30), no gene assigned. MetaNetX MNXR84311.
- UDP-N-acetylmuramoyl-L-alanyl-gamma-D-glutamyl-L-lysyl-D-alanyl-D-alanine + Undecaprenyl phosphate → Undecaprenyl-diphospho-N-acetylmuramoyl-L-alanyl-gamma-D-glutamyl-L-lysyl-D-alanyl-D-alanine + UMP in the cytosol. phospho-N-acetylmuramoyl-pentapeptide-transferase (gamma-glutamate) (EC 2.7.8.13), encoded by YS9_RS03580. MetaNetX MNXR55822.
- Undecaprenyl-diphospho-N-acetylmuramoyl-L-alanyl-gamma-D-glutamyl-L-lysyl-D-alanyl-D-alanine + UDP-N-acetyl-alpha-D-glucosamine(2-) → H+ + Undecaprenyl-diphospho-N-acetylmuramoyl-(N-acetylglucosamine)-L-alanyl-gamma-D-glutamyl-L-lysyl-D-alanyl-D-alanine + UDP in the cytosol. UDP-N-acetylglucosamine-N-acetylmuramyl-(pentapeptide)pyrophosphoryl-undecaprenol N-acetylglucosamine transferase (EC 2.4.1.227), encoded by YS9_RS03590. MetaNetX MNXR55984.
- ATP + Ammonium + Undecaprenyl-diphospho-N-acetylmuramoyl-(N-acetylglucosamine)-L-alanyl-gamma-D-glutamyl-L-lysyl-D-alanyl-D-alanine → ADP + H+ + phosphate + Undecaprenyl-diphospho-N-acetylmuramoyl-(N-acetylglucosamine)-L-alanyl-D-isoglutaminyl-L-lysyl-D-alanyl-D-alanine in the cytosol. glutamine synthetase (uaaGgla) (EC 6.3.1.2), encoded by YS9_RS02790. MetaNetX MNXR83020.
- Undecaprenyl phosphate + UDP-N-acetylmuramoyl-L-alanyl-D-glutamyl-meso-2,6-diaminopimeloyl-D-alanyl-D-alanine → Undecaprenyl-diphospho-N-acetylmuramoyl-L-alanyl-D-glutamyl-meso-2,6-diaminopimeloyl-D-alanyl-D-alanine + UMP in the cytosol. phospho-N-acetylmuramoyl-pentapeptide-transferase (meso-2,6-diaminopimelate) (EC 2.7.8.13), encoded by YS9_RS03580. MetaNetX MNXR4101.
- UDP-N-acetyl-alpha-D-glucosamine(2-) + Undecaprenyl-diphospho-N-acetylmuramoyl-L-alanyl-D-glutamyl-meso-2,6-diaminopimeloyl-D-alanyl-D-alanine → H+ + Undecaprenyl-diphospho-N-acetylmuramoyl-(N-acetylglucosamine)-L-ala-D-glu-meso-2,6-diaminopimeloyl-D-ala-D-ala + UDP in the cytosol. UDP-N-acetylglucosamine-N-acetylmuramyl-(pentapeptide)pyrophosphoryl-undecaprenol N-acetylglucosamine transferase (EC 2.4.1.227), encoded by YS9_RS03590. MetaNetX MNXR55985.
- ATP + Ammonium + Undecaprenyl-diphospho-N-acetylmuramoyl-(N-acetylglucosamine)-L-ala-D-glu-meso-2,6-diaminopimeloyl-D-ala-D-ala → ADP + H+ + phosphate + Undecaprenyl-diphospho-N-acetylmuramoyl-(N-acetylglucosamine)-L-alanyl-D-glutaminyl-meso-2,6-diaminopimeloyl-D-alanyl-D-alanine in the cytosol. glutamine synthetase (uaagmda) (EC 6.3.1.2), encoded by YS9_RS02790. MetaNetX MNXR83021.
- Peptidoglycan polymer (n-1 subunits) + H+ + Undecaprenyl-diphospho-N-acetylmuramoyl-(N-acetylglucosamine)-L-ala-D-glu-meso-2,6-diaminopimeloyl-D-ala-D-ala → Peptidoglycan polymer (n subunits) + CO2 + Undecaprenyl diphosphate in the cytosol. Peptidoglycan subunit synthesis, encoded by YS9_RS05710 or YS9_RS16330 or YS9_RS09595. MetaNetX MNXR67415.
- H2O + Undecaprenyl diphosphate → H+ + phosphate + Undecaprenyl phosphate in the cytosol. undecaprenyl-diphosphatase (EC 3.6.1.27), encoded by YS9_RS14175. MetaNetX MNXR55989.
- Peptidoglycan polymer (n-1 subunits) + Prenol-45n teichoic acid-glucose substituted ⇌ glycerol teichoic acid (n=45), linked, glucose substituted + Undecaprenyl phosphate in the cytosol. Teichoic acid glucose substituted export, encoded by (YS9_RS09440 or YS9_RS09005) and YS9_RS09010. MetaNetX MNXR28653.
- Peptidoglycan polymer (n-1 subunits) + Prenol-45n teichoic acid ⇌ glycerol teichoic acid (n=45), linked, unsubstituted + Undecaprenyl phosphate in the cytosol. Teichoic acid unsubstituted export, encoded by (YS9_RS09005 or YS9_RS09440) and YS9_RS09010. MetaNetX MNXR28652.
- Prenol-45n teichoic acid + 45 UDPglucose ⇌ 45 H+ + Prenol-45n teichoic acid-glucose substituted + 45 UDP in the cytosol. Polyglycerol-phosphate alpha-glucosyltransferase, encoded by YS9_RS03080. MetaNetX MNXR80491.
- Acetyl-CoA + D-Glucosamine 1-phosphate → N-Acetyl-D-glucosamine 1-phosphate + CoA + H+ in the cytosol. glucosamine-1-phosphate N-acetyltransferase (EC 2.3.1.157), encoded by YS9_RS15305 and YS9_RS15305. MetaNetX MNXR2417.
- ATP + Ammonium + Undecaprenyl-diphospho-N-acetylmuramoyl-(N-acetylglucosamine)-L-alanyl-D-glutamyl-L-lysyl-D-alanyl-D-alanine → ADP + H+ + phosphate + Undecaprenyl-diphospho-N-acetylmuramoyl-(N-acetylglucosamine)-L-alanyl-D-glutaminyl-L-lysyl-D-alanyl-D-alanine in the cytosol. glutamine synthetase (uaaAgld) (EC 6.3.1.2), encoded by YS9_RS02790. MetaNetX MNXR83019.
- Glycerol 3-phosphate + fa6coa,Iso-C16:0 CoA Isohexadecanoyl-CoA ⇌ 1-hexadecanoyl-sn-glycerol 3-phosphate + CoA in the cytosol. Hexadecanoyl(palmitoyl)-glycerol-3-phosphate O-acyltransferase, encoded by YS9_RS01020 and YS9_RS09175. MetaNetX MNXR80496.
- D-Glucosamine 1-phosphate ⇌ D-Glucosamine 6-phosphate in the cytosol. phosphoglucosamine mutase (EC 5.4.2.10), encoded by YS9_RS16810. MetaNetX MNXR4183.
- Glycerol 3-phosphate + Stearoyl-CoA (n-C18:0CoA) → 1-octadecanoyl-sn-glycerol 3-phosphate + CoA in the cytosol. Stearoyl-glycerol-3-phosphate O-acyltransferase, encoded by YS9_RS01020 and YS9_RS09175. MetaNetX MNXR92341.
- Glycerol 3-phosphate + Tetradecanoyl-CoA (n-C14:0CoA) ⇌ 1-tetradecanoyl-sn-glycerol 3-phosphate + CoA in the cytosol. Tetradecanoyl-CoA(myristoyl)-glycerol-3-phosphate O-acyltransferase, encoded by YS9_RS01020 and YS9_RS09175. MetaNetX MNXR28660.
- 24 CDPglycerol + Diglucosyl-1,2 dimyristoylglycerol ⇌ 24 CMP + 24 H+ + Myristoyllipoteichoic acid (n=24), linked, unsubstituted in the cytosol. myristoyl-lipoteichoic acid synthesis (n=24), linked, unsubstituted (EC 2.7.8.12), encoded by YS9_RS13725. MetaNetX MNXR28747.
- Myristoyllipoteichoic acid (n=24), linked, unsubstituted + 24 UDPglucose ⇌ 24 H+ + Myristoyllipoteichoic acid (n=24), linked, glucose substituted + 24 UDP in the cytosol. Myristoyl-lipoteichoic acid synthesis n=24 linked glucose substituted, encoded by YS9_RS03080. MetaNetX MNXR80535.
- Myristoyllipoteichoic acid (n=24), linked, unsubstituted + 24 UDP-N-acetyl-alpha-D-glucosamine(2-) ⇌ 24 H+ + Myristoyllipoteichoic acid (n=24), linked, N-acetyl-D-glucosamine + 24 UDP in the cytosol. myristoyl-lipoteichoic acid synthesis (n=24), linked, N-acetylglucosamine substituted (EC 2.7.8.-), encoded by YS9_RS03725. MetaNetX MNXR67455.
- 24 CDPglycerol + Diglucosyl-1,2 dipalmitoylglycerol ⇌ 24 CMP + 24 H+ + Palmitoyllipoteichoic acid (n=24), linked, unsubstituted in the cytosol. palmitoyl-lipoteichoic acid synthesis (n=24), linked, unsubstituted (EC 2.7.8.12), encoded by YS9_RS13725. MetaNetX MNXR28746.
- Palmitoyllipoteichoic acid (n=24), linked, unsubstituted + 24 UDPglucose ⇌ 24 H+ + Palmitoyllipoteichoic acid (n=24), linked, glucose substituted + 24 UDP in the cytosol. Palmitoyl-lipoteichoic acid synthesis n=24 linked glucose substituted, encoded by YS9_RS03080. MetaNetX MNXR80534.
- Palmitoyllipoteichoic acid (n=24), linked, unsubstituted + 24 UDP-N-acetyl-alpha-D-glucosamine(2-) ⇌ 24 H+ + Palmitoyllipoteichoic acid (n=24), linked, N-acetyl-D-glucosamine + 24 UDP in the cytosol. palmitoyl-lipoteichoic acid synthesis (n=24), linked, N-acetylglucosamine substituted (EC 2.7.8.-), encoded by YS9_RS03725. MetaNetX MNXR67454.
- 24 CDPglycerol + Diglucosyl-1,2 distearoylglycerol ⇌ 24 CMP + 24 H+ + Stearoyllipoteichoic acid (n=24), linked, unsubstituted in the cytosol. stearoyl-lipoteichoic acid synthesis (n=24), linked, unsubstituted (EC 2.7.8.12), encoded by YS9_RS13725. MetaNetX MNXR28748.
- Stearoyllipoteichoic acid (n=24), linked, unsubstituted + 24 UDPglucose ⇌ 24 H+ + Stearoyllipoteichoic acid (n=24), linked, glucose substituted + 24 UDP in the cytosol. Stearoyl-lipoteichoic acsd synthesis n=24 linked glucose substituted, encoded by YS9_RS03080. MetaNetX MNXR80536.
- Stearoyllipoteichoic acid (n=24), linked, unsubstituted + 24 UDP-N-acetyl-alpha-D-glucosamine(2-) ⇌ 24 H+ + Stearoyllipoteichoic acid (n=24), linked, N-acetyl-D-glucosamine + 24 UDP in the cytosol. stearoyl-lipoteichoic acid synthesis (n=24), linked, N-acetylglucosamine substituted (EC 2.7.8.-), encoded by YS9_RS03725. MetaNetX MNXR67456.
- 24 CDPglycerol + Diglucosyl-1,2 dianteisopentadecanoylglycerol ⇌ Anteisopentadecanoyllipoteichoic acid (n=24), linked, unsubstituted + 24 CMP + 24 H+ in the cytosol. anteisopentadecanoyl-lipoteichoic acid synthesis (n=24), linked, unsubstituted (EC 2.7.8.12), encoded by YS9_RS13725. MetaNetX MNXR28753.
- Anteisopentadecanoyllipoteichoic acid (n=24), linked, unsubstituted + 24 UDPglucose ⇌ Anteisopentadecanoyllipoteichoic acid (n=24), linked, glucose substituted + 24 H+ + 24 UDP in the cytosol. Anteisopentadecanoyl-lipoteichoic acid synthesis n=24 linked glucose substituted, encoded by YS9_RS03080. MetaNetX MNXR80541.
- Anteisopentadecanoyllipoteichoic acid (n=24), linked, unsubstituted + 24 UDP-N-acetyl-alpha-D-glucosamine(2-) ⇌ Anteisopentadecanoyllipoteichoic acid (n=24), linked, N-acetyl-D-glucosamine + 24 H+ + 24 UDP in the cytosol. anteisopentadecanoyl-lipoteichoic acid synthesis (n=24), linked, N-acetylglucosamine substituted (EC 2.7.8.-), encoded by YS9_RS03725. MetaNetX MNXR67461.
- 24 CDPglycerol + Diglucosyl-1,2 dianteisoheptadecanoylglycerol ⇌ Anteisoheptadecanoyllipoteichoic acid (n=24), linked, unsubstituted + 24 CMP + 24 H+ in the cytosol. anteisoheptadecanoyl-lipoteichoic acid synthesis (n=24), linked, unsubstituted (EC 2.7.8.12), encoded by YS9_RS13725. MetaNetX MNXR28750.
- Anteisoheptadecanoyllipoteichoic acid (n=24), linked, unsubstituted + 24 UDPglucose ⇌ Anteisoheptadecanoyllipoteichoic acid (n=24), linked, glucose substituted + 24 H+ + 24 UDP in the cytosol. Anteisoheptadecanoyl-lipoteichoic acid synthesis n=24 linked glucose substituted, encoded by YS9_RS03080. MetaNetX MNXR80538.
- Anteisoheptadecanoyllipoteichoic acid (n=24), linked, unsubstituted + 24 UDP-N-acetyl-alpha-D-glucosamine(2-) ⇌ Anteisoheptadecanoyllipoteichoic acid (n=24), linked, N-acetyl-D-glucosamine + 24 H+ + 24 UDP in the cytosol. anteisoheptadecanoyl-lipoteichoic acid synthesis (n=24), linked, N-acetylglucosamine substituted (EC 2.7.8.-), encoded by YS9_RS03725. MetaNetX MNXR67458.
- 24 CDPglycerol + Diglucosyl-1,2 diisotetradecanoylglycerol ⇌ 24 CMP + 24 H+ + Isotetradecanoyllipoteichoic acid (n=24), linked, unsubstituted in the cytosol. isotetradecanoyl-lipoteichoic acid synthesis (n=24), linked, unsubstituted (EC 2.7.8.12), encoded by YS9_RS13725. MetaNetX MNXR28751.
- Isotetradecanoyllipoteichoic acid (n=24), linked, unsubstituted + 24 UDPglucose ⇌ 24 H+ + Isotetradecanoyllipoteichoic acid (n=24), linked, glucose substituted + 24 UDP in the cytosol. Isotetradecanoyl-lipoteichoic acid synthesis n=24 linked glucose substituted, encoded by YS9_RS03080. MetaNetX MNXR80539.
- Isotetradecanoyllipoteichoic acid (n=24), linked, unsubstituted + 24 UDP-N-acetyl-alpha-D-glucosamine(2-) ⇌ 24 H+ + Isotetradecanoyllipoteichoic acid (n=24), linked, N-acetyl-D-glucosamine + 24 UDP in the cytosol. isotetradecanoyl-lipoteichoic acid synthesis (n=24), linked, N-acetylglucosamine substituted (EC 2.7.8.-), encoded by YS9_RS03725. MetaNetX MNXR67459.
- 24 CDPglycerol + Diglucosyl-1,2 diisopentadecanoylglycerol ⇌ 24 CMP + 24 H+ + Isopentadecanoyllipoteichoic acid (n=24), linked, unsubstituted in the cytosol. isopentadecanoyl-lipoteichoic acid synthesis (n=24), linked, unsubstituted (EC 2.7.8.12), encoded by YS9_RS13725. MetaNetX MNXR28752.
- Isopentadecanoyllipoteichoic acid (n=24), linked, unsubstituted + 24 UDPglucose ⇌ 24 H+ + Isopentadecanoyllipoteichoic acid (n=24), linked, glucose substituted + 24 UDP in the cytosol. Isopentadecanoyl-lipoteichoic acid synthesis n=24 linked glucose substituted, encoded by YS9_RS03080. MetaNetX MNXR80540.
- Isopentadecanoyllipoteichoic acid (n=24), linked, unsubstituted + 24 UDP-N-acetyl-alpha-D-glucosamine(2-) ⇌ 24 H+ + Isopentadecanoyllipoteichoic acid (n=24), linked, N-acetyl-D-glucosamine + 24 UDP in the cytosol. isopentadecanoyl-lipoteichoic acid synthesis (n=24), linked, N-acetylglucosamine substituted (EC 2.7.8.-), encoded by YS9_RS03725. MetaNetX MNXR67460.
- 24 CDPglycerol + Diglucosyl-1,2 diisohexadecanoylglycerol ⇌ 24 CMP + 24 H+ + Isohexadecanoyllipoteichoic acid (n=24), linked, unsubstituted in the cytosol. isohexadecanoyl-lipoteichoic acid synthesis (n=24), linked, unsubstituted (EC 2.7.8.12), encoded by YS9_RS13725. MetaNetX MNXR28754.
- Isohexadecanoyllipoteichoic acid (n=24), linked, unsubstituted + 24 UDPglucose ⇌ 24 H+ + Isohexadecanoyllipoteichoic acid (n=24), linked, glucose substituted + 24 UDP in the cytosol. Isohexadecanoyl-lipoteichoic acid synthesis n=24 linked glucose substituted, encoded by YS9_RS03080. MetaNetX MNXR80542.
- Isohexadecanoyllipoteichoic acid (n=24), linked, unsubstituted + 24 UDP-N-acetyl-alpha-D-glucosamine(2-) ⇌ 24 H+ + Isohexadecanoyllipoteichoic acid (n=24), linked, N-acetyl-D-glucosamine + 24 UDP in the cytosol. isohexadecanoyl-lipoteichoic acid synthesis (n=24), linked, N-acetylglucosamine substituted (EC 2.7.8.-), encoded by YS9_RS03725. MetaNetX MNXR67462.
- 24 CDPglycerol + Diglucosyl-1,2 diisoheptadecanoylglycerol ⇌ 24 CMP + 24 H+ + Isoheptadecanoyllipoteichoic acid (n=24), linked, unsubstituted in the cytosol. isoheptadecanoyl-lipoteichoic acid synthesis (n=24), linked, unsubstituted (EC 2.7.8.12), encoded by YS9_RS13725. MetaNetX MNXR28749.
- Isoheptadecanoyllipoteichoic acid (n=24), linked, unsubstituted + 24 UDPglucose ⇌ 24 H+ + Isoheptadecanoyllipoteichoic acid (n=24), linked, glucose substituted + 24 UDP in the cytosol. Isoheptadecanoyl-lipoteichoic acid synthesis n=24 linked glucose substituted, encoded by YS9_RS03080. MetaNetX MNXR80537.
- Isoheptadecanoyllipoteichoic acid (n=24), linked, unsubstituted + 24 UDP-N-acetyl-alpha-D-glucosamine(2-) ⇌ 24 H+ + Isoheptadecanoyllipoteichoic acid (n=24), linked, N-acetyl-D-glucosamine + 24 UDP in the cytosol. isoheptadecanoyl-lipoteichoic acid synthesis (n=24), linked, N-acetylglucosamine substituted (EC 2.7.8.-), encoded by YS9_RS03725. MetaNetX MNXR67457.
- H+ + NADPH + UDP-N-acetyl-3-O-(1-carboxyvinyl)-D-glucosamine → NADP+ + UDP-N-acetylmuramate in the cytosol. UDP-N-acetylenolpyruvoylglucosamine reductase (EC 1.1.1.158), encoded by YS9_RS12205. MetaNetX MNXR55988.
- L-alanine + ATP + UDP-N-acetylmuramate → ADP + H+ + phosphate + UDP-N-acetylmuramoyl-L-alanine in the cytosol. UDP-N-acetylmuramoyl-L-alanine synthetase (EC 6.3.2.8), encoded by YS9_RS10385. MetaNetX MNXR55986.
- ATP + D-Glutamate + UDP-N-acetylmuramoyl-L-alanine → ADP + H+ + phosphate + UDP-N-acetylmuramoyl-L-alanyl-D-glutamate in the cytosol. UDP-N-acetylmuramoyl-L-alanyl-D-glutamate synthetase (EC 6.3.2.9), encoded by YS9_RS03585. MetaNetX MNXR5205.
- meso-2,6-Diaminoheptanedioate + ATP + UDP-N-acetylmuramoyl-L-alanyl-D-glutamate → ADP + H+ + phosphate + UDP-N-acetylmuramoyl-L-alanyl-D-gamma-glutamyl-meso-2,6-diaminopimelate in the cytosol. UDP-N-acetylmuramoyl-L-alanyl-D-glutamyl-meso-2,6-diaminopimelate synthetase (EC 6.3.2.13), no gene assigned. MetaNetX MNXR5186.
- D-Alanyl-D-alanine + ATP + UDP-N-acetylmuramoyl-L-alanyl-D-gamma-glutamyl-meso-2,6-diaminopimelate → ADP + H+ + phosphate + UDP-N-acetylmuramoyl-L-alanyl-D-glutamyl-meso-2,6-diaminopimeloyl-D-alanyl-D-alanine in the cytosol. UDP-N-acetylmuramoyl-L-alanyl-D-glutamyl-meso-2,6-diaminopimeloyl-D-alanyl-D-alanine synthetase (EC 6.3.2.15), no gene assigned. MetaNetX MNXR5251.
- Farnesyl diphosphate + 8 Isopentenyl diphosphate → 8 Diphosphate + Undecaprenyl diphosphate in the cytosol. Undecaprenyl diphosphate synthase (EC 2.5.1.31), encoded by YS9_RS13535. MetaNetX MNXR55990.

Genes: YS9_RS03725, YS9_RS13715, YS9_RS13725, YS9_RS15305, YS9_RS02790, YS9_RS01020, YS9_RS09175, YS9_RS03580, YS9_RS05710, YS9_RS16330, YS9_RS09595, YS9_RS16810, YS9_RS03080, YS9_RS09010, YS9_RS09440, YS9_RS09005, YS9_RS03590, YS9_RS03585, YS9_RS10385, YS9_RS12205, YS9_RS14175, YS9_RS13535